DTDP-L-rhamnose biosynthesis in Streptococcus equinus ATCC 700338

Class: Carbohydrate biosynthesis. Proteins placed by automatic annotation (unreviewed entries).

Other members. Genes: rfbD (HMPREF9319_1279, E0PEP7)
